EMBL GEMs Beutenbergia cavernae DSM 12333: Glycine, serine, alanine, and threonine metabolism
Organism: Beutenbergia cavernae DSM 12333
4 reactions and 3 genes.
The model file names no subsystems; reactions are grouped by the subsystem or pathway that their identifiers have in BiGG, VMH, KEGG or MetaCyc, so a group may be only a fragment of its pathway.

1. Glycine C acetyltransferase  irreversible (GLYATi), EC 2.3.1.37
   L-2-Amino-3-oxobutanoate + CoA -> Acetyl-CoA + Glycine  (cytosol)
   Genes: WP_012725877.1

2. HSDx, EC 1.1.1.3
   L-Homoserine + NAD+ <-> L-Aspartate 4-semialdehyde + H+ + NADH  (cytosol)
   Genes: WP_015881781.1

3. L-allo-Threonine Aldolase (THRA2i), EC 4.1.2.5
   L-Allo-threonine -> Acetaldehyde + Glycine  (cytosol)
   Genes: WP_012725373.1

4. Threonine aldolase (THRAi), EC 4.1.2.5
   L-Threonine -> Acetaldehyde + Glycine  (cytosol)
   Genes: WP_012725373.1

Genes: WP_012725877.1, WP_015881781.1, WP_012725373.1